Organism: Vanilla planifolia
Source: MapMan bin assignment (PLAZA 5.0)

Genes assigned to this bin (2):
- HPP92_004526
- HPP92_004517

MapMan bin: Solute transport > porins > outer membrane porin (OEP37)
Identifier: 24.4.5
Parent bin: Solute transport > porins
